D-ribose degradation in Lachnellula willkommii

Class: Carbohydrate metabolism. Proteins placed by automatic annotation (unreviewed entries).

Sub-pathway: D-ribose 5-phosphate from beta-D-ribopyranose
Step 2 of 2: ribokinase (EC 2.7.1.15). Genes: rbk1 (LAWI1_G001917, A0A559MDL7)
  D-ribose + ATP = D-ribose 5-phosphate + ADP + H(+) [RHEA:13697]
